RNA processing > RNA modification > tRNA methylation > TRM7-TRM732/TRM734 tRNA cytidine/guanosine-methyltransferase complex
Ananas comosus, MapMan bin assignment (PLAZA 5.0)

Identifier: 16.5.7.2
Parent bin: RNA processing > RNA modification > tRNA methylation
Child terms with annotated genes: RNA processing > RNA modification > tRNA methylation > TRM7-TRM732/TRM734 tRNA cytidine/guanosine-methyltransferase complex > component TRM7 (1); RNA processing > RNA modification > tRNA methylation > TRM7-TRM732/TRM734 tRNA cytidine/guanosine-methyltransferase complex > component TRM732 (1); RNA processing > RNA modification > tRNA methylation > TRM7-TRM732/TRM734 tRNA cytidine/guanosine-methyltransferase complex > component TRM734 (1)

RNA processing > RNA modification > tRNA methylation > TRM7-TRM732/TRM734 tRNA cytidine/guanosine-methyltransferase complex > component TRM7 (1):
Aco016876

RNA processing > RNA modification > tRNA methylation > TRM7-TRM732/TRM734 tRNA cytidine/guanosine-methyltransferase complex > component TRM732 (1):
LOC109711507

RNA processing > RNA modification > tRNA methylation > TRM7-TRM732/TRM734 tRNA cytidine/guanosine-methyltransferase complex > component TRM734 (1):
- Aco007335
